A KEGG organism pathway
Organism: Podospora pseudoanserina (Eukaryotes > Fungi > Ascomycetes > Sordariomycetes)
Projected from a reference pathway through KEGG orthologs, so not all of it need apply to this organism.

Reactions:
* L-Glutamate => L-Glutamyl 5-phosphate. ATP + L-Glutamate <=> ADP + L-Glutamyl 5-phosphate (R00239, EC 2.7.2.11). Catalysed by glutamate 5-kinase: PRO1 (QC764_708520).
* L-Glutamyl 5-phosphate => L-Glutamate 5-semialdehyde. L-Glutamate 5-semialdehyde + Orthophosphate + NADP+ <=> L-Glutamyl 5-phosphate + NADPH + H+ (R03313, EC 1.2.1.41). Catalysed by glutamate-5-semialdehyde dehydrogenase: PRO2 (QC764_200920).

Name of this pathway: Carbapenem biosynthesis - Podospora pseudoanserina
KEGG pathway ppsa00332
Class: Metabolism > Biosynthesis of other secondary metabolites
